ADP-L-glycero-beta-D-manno-heptose biosynthesis in Mannheimia varigena USDA-ARS-USMARC-1296

Class: Nucleotide-sugar biosynthesis. Proteins placed by automatic annotation (unreviewed entries).

Sub-pathway: ADP-L-glycero-beta-D-manno-heptose from D-glycero-beta-D-manno-heptose 7-phosphate
Step 1 of 4: D-glycero-beta-D-manno-heptose-7-phosphate kinase (EC 2.7.1.167); D-glycero-beta-D-manno-heptose 1-phosphate adenylyltransferase (EC 2.7.7.70). Genes: hldE (X808_13770, W0QAH7)
  D-glycero-beta-D-manno-heptose 7-phosphate + ATP = D-glycero-beta-D-manno-heptose 1,7-bisphosphate + ADP + H(+) [RHEA:27473]
  D-glycero-beta-D-manno-heptose 1-phosphate + ATP + H(+) = ADP-D-glycero-beta-D-manno-heptose + diphosphate [RHEA:27465]
Step 4 of 4: ADP-glyceromanno-heptose 6-epimerase (EC 5.1.3.20). Genes: hldD (X808_19720, W0QF41)
  ADP-D-glycero-beta-D-manno-heptose = ADP-L-glycero-beta-D-manno-heptose [RHEA:17577]
